Fructose and mannose metabolism in Agaricus bisporus var. burnettii
Subsystem of Agaricus_bisporus_var._burnettii_JB137-S8_JB137-s8_GCF_000300555.1-O--143.85256190450224 (zoey-rw/soil_microbe_GEMs), a genome-scale metabolic model of Agaricus bisporus var. burnettii. It holds 4 reactions and 3 genes.
The model file names no subsystems; reactions are grouped by the subsystem or pathway that their identifiers have in BiGG, VMH, KEGG or MetaCyc, so a group may be only a fragment of its pathway.

reaction | equation | compartment | EC | gene rule | PMID
D-Mannitol:NAD+ 2-oxidoreductase (1.1.1.67) | D-mannitol + NAD(1-) ⇌ D-fructose + H+ + NADH(2-) | cytosol | 1.1.1.67 | - | -
D-mannose-6-phosphate aldose-ketose-isomerase (5.3.1.8) | beta-D-fructofuranose 6-phosphate(2-) ⇌ alpha-D-mannose 6-phosphate(2-) | cytosol | 5.3.1.8 | XP_007327238.1 | -
D-mannose 6-phosphate 1.6-phosphomutase (5.4.2.8) | alpha-D-mannose 6-phosphate(2-) ⇌ alpha-D-mannose 1-phosphate(2-) | cytosol | 5.4.2.8 | XP_007327712.1 | -
GTP:D-mannose-1-phosphate guanylyltransferase (2.7.7.13) | GTP(4-) + H+ + alpha-D-mannose 1-phosphate(2-) → GDP-alpha-D-mannose(2-) + diphosphate(3-) | cytosol | 2.7.7.13 | XP_007328378.1 | -